Porphyrin and chlorophyll metabolism in Zhenpiania hominis
Subsystem of 2763644.3 (emmamglass/ProbioticsAndWomensHealth), a genome-scale metabolic model of Zhenpiania hominis. It holds 39 reactions and 46 genes.
The model file names no subsystems; reactions are grouped by the subsystem or pathway that their identifiers have in BiGG, VMH, KEGG or MetaCyc, so a group may be only a fragment of its pathway.
Identifiers like bpsa:BBU_1201 are KEGG genes, often of other species, which seem to stand in for this genome's matching genes.

1. CobT (rxn38087_c), EC 2.4.2.21
   Dimethylbenzimidazole + Nicotinate ribonucleotide <=> Niacin + alpha-Ribazole 5'-phosphate + H+  (cytosol)
   Genes: bpsa:BBU_1201 or jte:ASJ30_05390 or cchv:BTM20_09870

2. alpha-ribazole 5-phosphate phosphatase (rxn03150_c), EC 3.1.3.73
   H2O + alpha-Ribazole 5'-phosphate => alpha-Ribazole + Phosphate  (cytosol)
   Genes: ssg:Selsp_0932 or amij:EQM06_10370 or thep:DYI95_010310 or gfe:Gferi_19210

3. Cobs (rxn19322_c), EC 2.7.8.26
   alpha-Ribazole + Adenosylcobinamide-GDP <=> H+ + GMP + Calomide  (cytosol)
   Genes: amic:Ami3637_10405

4. Atp:Cob(I)Alamin Co-Beta-Adenosyltransferase (rxn08194_c), EC 2.5.1.17
   Cbl + ATP <=> Calomide + Triphosphate  (cytosol)
   Genes: cace:CACET_c04040 or tjr:TherJR_0038

5. L-threonine-O-3-phosphate carboxy-lyase (rxn04385_c), EC 4.1.1.81
   L-Threonine phosphate + H+ => (R)-1-Aminopropan-2-yl phosphate + CO2  (cytosol)
   Genes: amic:Ami3637_15830

6. Adenosylcobinamide-Phosphate Synthase (rxn24142_c), EC 6.3.1.10
   ATP + (R)-1-Aminopropan-2-yl phosphate + Adenosylcobyric acid <=> Adenosyl cobinamide phosphate + ADP + Phosphate + H+  (cytosol)
   Genes: abut:Ami103574_09190

7. rxn04413 (rxn04413_c), EC 2.7.1.156
   GTP + Adenosyl cobinamide <=> GDP + H+ + Adenosyl cobinamide phosphate  (cytosol)
   Genes: amij:EQM06_10380

8. Adenosyl cobinamide phosphate guanyltransferase (rxn03537_c), EC 2.7.7.62
   GTP + Adenosyl cobinamide phosphate <=> Adenosylcobinamide-GDP + PPi  (cytosol)
   Genes: amij:EQM06_10380

9. Adenosyl cobinamide kinase (rxn03536_c), EC 2.7.1.156
   Adenosyl cobinamide + ATP <=> Adenosyl cobinamide phosphate + ADP + H+  (cytosol)
   Genes: amij:EQM06_10380

10. Ferroxidase, Iron Ii:Oxygen Oxidoreductase (rxn31826_c), EC 1.16.3.1
   4 Fe2+ + O2 + 4 H+ <=> 4 fe3 + 2 H2O  (cytosol)
   Genes: bsol:FSW04_14200

11. Anaerobic Cobalt Chelatase (rxn37661_c), EC 4.99.1.3
   Co2+ + Sirohydrochlorin <=> 2 H+ + Cobalt-precorrin 2  (cytosol)
   Genes: kal:KALB_1452 or abut:Ami103574_05905

12. S-adenosyl-L-methionine:cobalt-factor-II C20-methyltransferase (rxn14270_c), EC 2.1.1.151
   Cobalt-precorrin 2 + S-Adenosyl-L-methionine <=> Cobalt-factor III + S-Adenosyl-homocysteine + H+  (cytosol)
   Genes: amic:Ami3637_03215

13. Uroporphyrinogen Methyltransferase (rxn35413_c), EC 2.1.1.107
   2 S-Adenosyl-L-methionine + UroporphyrinogenIII <=> Precorrin 2 + 2 S-Adenosyl-homocysteine + H+  (cytosol)
   Genes: amij:EQM06_03685

14. S-Adenosyl-L-Methionine:Cobalt-Precorrin-5B (C1)-Methyltransferase (rxn07587_c), EC 2.1.1.195
   Cobalt-precorrin 5B + S-Adenosyl-L-methionine <=> Cobalt-precorrin 6 + S-Adenosyl-homocysteine + H+  (cytosol)
   Genes: fpa:FPR_29210 or shi:Shel_21220 or pth:PTH_0951 or amic:Ami3637_15810 or fpra:CG447_11805

15. S-Adenosyl-L-methionine:precorrin-4 C20-methyltransferase (rxn02775_c), EC 2.1.1.130
   S-Adenosyl-L-methionine + Precorrin 2 <=> Precorrin 3A + S-Adenosyl-homocysteine + H+  (cytosol)
   Genes: amic:Ami3637_03215

16. S-adenosyl-L-methionine:precorrin-4 C11 methyltransferase (rxn03514_c), EC 2.1.1.133
   Precorrin 4 + S-Adenosyl-L-methionine <=> Precorrin 5 + S-Adenosyl-homocysteine + H+  (cytosol)
   Genes: amij:EQM06_06500

17. Precorrin-4 C11-Methyltransferase (rxn30072_c), EC 2.1.1.133
   Cobalt-precorrin 4 + S-Adenosyl-L-methionine <=> Cobalt-precorrin 5 + S-Adenosyl-homocysteine  (cytosol)
   Genes: amij:EQM06_06500

18. S-Adenosyl-L-methionine:precorrin-3B C17-methyltransferase (rxn03513_c), EC 2.1.1.131
   Precorrin 3B + S-Adenosyl-L-methionine <=> Precorrin 4 + S-Adenosyl-homocysteine + 2 H+  (cytosol)
   Genes: amic:Ami3637_15820

19. precorrin-3B C17-methyltransferase (rxn04047_c), EC 2.1.1.131
   Cobalt-precorrin 3 + S-Adenosyl-L-methionine <=> Cobalt-precorrin 4 + S-Adenosyl-homocysteine + H+  (cytosol)
   Genes: amic:Ami3637_15820

20. S-Adenosyl-L-Methionine:1-Precorrin-6Y C5,15-Methyltransferase (C-12-Decarboxylating) (rxn03491_c), EC 2.1.1.132
   Precorrin 6B + 2 S-Adenosyl-L-methionine <=> Precorrin 8 + CO2 + 2 S-Adenosyl-homocysteine + 2 H+  (cytosol)
   Genes: abut:Ami103574_09215

21. Precorrin 8X 11,12-methylmutase (rxn03512_c), EC 5.4.1.2, 5.4.99.61
   Precorrin 8 + 3 H+ <=> Hydrogenobyrinate  (cytosol)
   Genes: cct:CC1_11840

22. rxn06887 (rxn06887_c), EC 6.3.5.9
   Hydrogenobyrinate + 2 H2O + 2 ATP + 2 L-Glutamine <=> Hydrogenobyrinate diamide + 2 ADP + 2 Phosphate + 2 L-Glutamate + 2 H+  (cytosol)
   Genes: abut:Ami103574_09210

23. Cobyrinate:L-Glutamine Amido-Ligase (Adp-Forming) (rxn06979_c), EC 6.3.5.11
   Cobyrinate + 2 H2O + 2 ATP + 2 L-Glutamine <=> Cob(II)yrinate diamide + 2 ADP + 2 Phosphate + 2 L-Glutamate + 2 H+  (cytosol)
   Genes: abut:Ami103574_09210

24. adenosylcobyric acid synthase (glutamine-hydrolysing) (rxn03540_c), EC 6.3.5.10
   Adenosyl cobyrinate diamide + 4 H2O + 4 ATP + 4 L-Glutamine <=> Adenosylcobyric acid + 4 ADP + 4 Phosphate + 4 L-Glutamate + 4 H+  (cytosol)
   Genes: amic:Ami3637_15835

25. adenosylcobyric acid:(R)-1-aminopropan-2-ol ligase (ADP-forming) (rxn05054_c), EC 6.3.1.10
   1-Aminopropan-2-ol + ATP + Adenosylcobyric acid <=> Adenosyl cobinamide + ADP + Phosphate + H+  (cytosol)
   Genes: abut:Ami103574_09190

26. Cobalt-Precorrin5A Hydrolase (rxn30256_c), EC 3.7.1.12
   H2O + Cobalt-precorrin 5 <=> H+ + Acetaldehyde + Cobalt-precorrin 5B  (cytosol)
   Genes: mer:MMINT_01810

27. precorrin-6A reductase (rxn04050_c), EC 1.3.1.54
   NADPH + 2 H+ + Cobalt-precorrin 6 <=> Cobalt-precorrin 6B + NADP  (cytosol)
   Genes: amic:Ami3637_03205

28. precorrin-6Y:NADP+ oxidoreductase (rxn03492_c), EC 1.3.1.54
   Precorrin 6B + NADP <=> Precorrin 6A + NADPH + H+  (cytosol)
   Genes: amic:Ami3637_03205

29. precorrin-8X methylmutase (rxn04052_c), EC 5.4.1.2, 5.4.99.60
   Cobalt-precorrin 8 <=> H+ + Cobyrinate  (cytosol)
   Genes: cct:CC1_11840

30. (S)-4-Amino-5-oxopentanoate 4,5-aminomutase (rxn38136_c), EC 5.4.3.8
   L-Glutamate1-semialdehyde <=> 5-Aminolevulinate  (cytosol)
   Genes: amic:Ami3637_03230 or dalk:DSCA_04420

31. 5-Aminolevulinate hydro-lyase(adding 5-aminolevulinate and (rxn28081_c), EC 4.2.1.24
   2 5-Aminolevulinate => Porphobilinogen + 2 H2O + H+  (cytosol)
   Genes: amic:Ami3637_03235

32. (4-[2-carboxyethyl]-3-[carboxymethyl]pyrrol-2-yl)methyltransferase (hydrolysing) (rxn30743_c), EC 2.5.1.61, 4.3.1.8
   H2O + 4 Porphobilinogen => 4 NH3 + Hydroxymethylbilane  (cytosol)
   Genes: amic:Ami3637_03200

33. Hydroxymethylbilane hydro-lyase(cyclizing) (rxn31104_c), EC 4.2.1.75
   Hydroxymethylbilane <=> UroporphyrinogenIII + H2O  (cytosol)
   Genes: amij:EQM06_03685

34. Uroporphyrinogen Iii Decarboxylase (rxn27432_c), EC 4.1.1.37
   4 H+ + UroporphyrinogenIII => 4 CO2 + CoproporphyrinogenIII  (cytosol)
   Genes: clj:CLJU_c19100 or dol:Dole_0062 or amij:EQM06_02895

35. Coproporphyrinogen-Iii:S-Adenosyl-L-Methionine Oxidoreductase(Decarboxylating) (rxn32318_c), EC 1.3.98.3, 1.3.99.22
   CoproporphyrinogenIII + 2 S-Adenosyl-L-methionine <=> ProtoporphyrinogenIX + 2 5'-Deoxyadenosine + 2 CO2 + 2 L-Methionine  (cytosol)
   Genes: amic:Ami3637_01080 or capr:EQM14_09575 or cfus:CYFUS_006163 or mtho:MOTHE_c05300

36. protoporphyrinogen IX:menaquinone oxidoreductase (rxn16331_c), EC 1.3.5.3
   ProtoporphyrinogenIX + 3 mql7 <=> Protoporphyrin + 3 Menaquinol  (cytosol)
   Genes: blq:L21SP5_02020

37. Magnesium-protoporphyrin IX chelatase (rxn38539_c), EC 6.6.1.1
   Mg + H2O + ATP + Protoporphyrin <=> Mg-protoporphyrin IX + ADP + Phosphate + 3 H+  (cytosol)
   Genes: dfe:Dfer_5368 or mka:MK0192

38. Atp-Dependent Ferredoxin:Protochlorophyllide-A 7,8-Oxidoreductase (rxn04160_c), EC 1.18.-.-, 1.3.7.7
   Protochlorophyllide + H2O + ATP + H+ <=> Chlorophyllide + ADP + Phosphate  (cytosol)
   Genes: cpc:Cpar_0221

39. RXN-10642 (rxn35415_c), EC 4.1.1.37
   UroporphyrinogenI + 4 H+ => CoproporphyrinogenI + 4 CO2  (cytosol)
   Genes: clj:CLJU_c19100 or dol:Dole_0062 or amij:EQM06_02895

Genes: amic:Ami3637_01080, capr:EQM14_09575, cfus:CYFUS_006163, mtho:MOTHE_c05300, bpsa:BBU_1201, jte:ASJ30_05390, cchv:BTM20_09870, amij:EQM06_03685, cace:CACET_c04040, tjr:TherJR_0038, fpa:FPR_29210, shi:Shel_21220, pth:PTH_0951, amic:Ami3637_15810, fpra:CG447_11805, ssg:Selsp_0932, amij:EQM06_10370, thep:DYI95_010310, gfe:Gferi_19210, amic:Ami3637_15830, bsol:FSW04_14200, abut:Ami103574_09210, amic:Ami3637_03215, blq:L21SP5_02020, amic:Ami3637_03235, kal:KALB_1452, abut:Ami103574_05905, amij:EQM06_06500, amic:Ami3637_03205, dfe:Dfer_5368, mka:MK0192, cct:CC1_11840, amic:Ami3637_15835, amic:Ami3637_03230, dalk:DSCA_04420, abut:Ami103574_09190, cpc:Cpar_0221, clj:CLJU_c19100, dol:Dole_0062, amij:EQM06_02895, amic:Ami3637_03200, mer:MMINT_01810, amij:EQM06_10380, amic:Ami3637_10405, amic:Ami3637_15820, abut:Ami103574_09215